Pathway: D-Amino acid metabolism - Natrinema halophilum
KEGG pathway haly00470
Organism: Natrinema halophilum (Prokaryotes > Archaea > Methanobacteriota > Natrinema)
Projected from a reference pathway through KEGG orthologs, so not all of it need apply to this organism.
Class: Metabolism > Metabolism of other amino acids

[Reactions]
- D-Glutamine => D-Glutamate. D-Glutamine + H2O <=> D-Glutamate + Ammonia (R01579, EC 3.5.1.2). Catalysed by phosphoribosylformylglycinamidine synthase subunit PurQ / glutaminase: purQ (HYG82_19950).
- D-Glutamate => N-Acetyl-D-glutamate. D-Glutamate + Acetyl-CoA <=> N-Acetyl-D-glutamate + CoA (R13096, EC 2.3.1.-). Catalysed by D-glutamate N-acetyltransferase: HYG82_16815.
- N-Acetyl-D-glutamate <=> N-Acetyl-L-glutamate (R13097, EC 5.1.1.25). Catalysed by L-Ala-D/L-Glu epimerase / N-acetyl-D-glutamate racemase: HYG82_01805, HYG82_16820.
- LL-2,6-Diaminoheptanedioate <=> meso-2,6-Diaminoheptanedioate (R02735, EC 5.1.1.7). Catalysed by diaminopimelate epimerase: dapF (HYG82_16245).
- meso-2,6-Diaminoheptanedioate => L-Lysine. meso-2,6-Diaminoheptanedioate <=> L-Lysine + CO2 (R00451, EC 4.1.1.20). Catalysed by diaminopimelate decarboxylase: lysA (HYG82_16240).
